FMN biosynthesis in Apibacter adventoris

Class: Cofactor biosynthesis. Proteins placed by automatic annotation (unreviewed entries).

Sub-pathway: FMN from riboflavin (ATP route)
Step 1 of 1: riboflavin kinase (EC 2.7.1.26); FAD synthase (EC 2.7.7.2). Genes: C4S77_03260 (A0A2S8AFG3)
  riboflavin + ATP = FMN + ADP + H(+) [RHEA:14357]
  FMN + ATP + H(+) = FAD + diphosphate [RHEA:17237]
